Bostr.1040s0051 targets
Boechera stricta, PlantRegMap

Method: promoter scan with the factor's binding motif, no further support

Genes with the motif in their promoter (400):
Bostr.13158s0127 Bostr.26833s0435 Bostr.26959s0404 Bostr.2021s0006 Bostr.1040s0055 Bostr.25463s0332 Bostr.27991s0185 Bostr.19424s0074 Bostr.26326s0082 Bostr.13158s0306 Bostr.0556s0141 Bostr.7867s1002 Bostr.28243s0021 Bostr.16335s0033 Bostr.26675s0184 Bostr.2199s0008 Bostr.22252s0027 Bostr.6251s0058 Bostr.2902s0072 Bostr.29808s0002 Bostr.0556s0512 Bostr.6864s0079 Bostr.13083s0014 Bostr.10040s0125 Bostr.10273s0011
Bostr.7128s0043 Bostr.13671s0076 Bostr.25375s0041 Bostr.21703s0001 Bostr.0568s0554 Bostr.11774s0005 Bostr.9638s0085 Bostr.30275s0373 Bostr.12302s0034 Bostr.13129s0420 Bostr.6864s0010 Bostr.3877s0029 Bostr.20821s0001 Bostr.25219s0464 Bostr.25463s0133 Bostr.13158s0229 Bostr.0568s0182 Bostr.29827s0209 Bostr.22252s0020 Bostr.2128s0073 Bostr.5763s0055 Bostr.13671s0367 Bostr.29827s0206 Bostr.13839s0001 Bostr.3640s0017
Bostr.15374s0010 Bostr.3288s0055 Bostr.0556s0667 Bostr.10273s0340 Bostr.7867s1016 Bostr.9017s0017 Bostr.20129s0436 Bostr.14511s0001 Bostr.22684s0001 Bostr.6864s0245 Bostr.22252s0019 Bostr.15654s0031 Bostr.23794s0364 Bostr.7867s1010 Bostr.6864s0058 Bostr.28625s0237 Bostr.13404s0021 Bostr.20129s0380 Bostr.15654s0027 Bostr.23794s0418 Bostr.20903s0089 Bostr.7128s0342 Bostr.25219s0209 Bostr.8819s0175 Bostr.11793s0083
Bostr.1460s0204 Bostr.29827s0247 Bostr.17402s0001 Bostr.30275s0277 Bostr.22157s0167 Bostr.25993s0401 Bostr.25494s0033 Bostr.10323s0001 Bostr.29827s0025 Bostr.12659s0013 Bostr.27991s0036 Bostr.20505s0056 Bostr.15774s0137 Bostr.6251s0141 Bostr.19424s1109 Bostr.26326s0038 Bostr.10064s0052 Bostr.29514s0005 Bostr.2983s0049 Bostr.7903s0139 Bostr.7867s0315 Bostr.10089s0029 Bostr.24399s0044 Bostr.6864s0211 Bostr.13158s0333
Bostr.13671s0429 Bostr.29827s0011 Bostr.22252s0183 Bostr.20129s0297 Bostr.25219s0210 Bostr.15774s0058 Bostr.0556s0158 Bostr.7365s0018 Bostr.23794s0178 Bostr.25219s0318 Bostr.25463s0234 Bostr.10199s0126 Bostr.29223s0104 Bostr.10273s0089 Bostr.25542s0034 Bostr.12659s0292 Bostr.26527s0060 Bostr.26833s0443 Bostr.13404s0064 Bostr.19424s0635 Bostr.13158s0091 Bostr.0556s0199 Bostr.22157s0156 Bostr.19424s0167 Bostr.22157s0034
Bostr.5763s0074 Bostr.0697s0042 Bostr.0697s0008 Bostr.23794s0258 Bostr.15774s0210 Bostr.18351s0280 Bostr.3148s0200 Bostr.0556s0722 Bostr.13083s0028 Bostr.13083s0042 Bostr.25993s0273 Bostr.26833s0744 Bostr.6864s0283 Bostr.26527s0059 Bostr.15697s0035 Bostr.25219s0408 Bostr.20505s0100 Bostr.0556s0349 Bostr.10199s0106 Bostr.2902s0033 Bostr.13877s0001 Bostr.18351s0023 Bostr.7867s1505 Bostr.23997s0014 Bostr.2983s0099
Bostr.7867s0429 Bostr.13129s0141 Bostr.27991s0145 Bostr.6758s0002 Bostr.2902s0205 Bostr.0597s0125 Bostr.26833s0915 Bostr.0697s0157 Bostr.2983s0121 Bostr.27991s0003 Bostr.7365s0017 Bostr.2618s0020 Bostr.13129s0329 Bostr.19424s0990 Bostr.20055s0037 Bostr.19424s0724 Bostr.7867s0082 Bostr.26925s0001 Bostr.13404s0032 Bostr.19424s0991 Bostr.29223s0203 Bostr.25993s0416 Bostr.7128s0551 Bostr.25219s0522 Bostr.26833s0465
Bostr.20903s0065 Bostr.7867s0072 Bostr.23794s0023 Bostr.22252s0133 Bostr.13158s0126 Bostr.2128s0108 Bostr.25993s0301 Bostr.0568s0553 Bostr.26833s0618 Bostr.10040s0243 Bostr.2570s0089 Bostr.8819s0026 Bostr.26959s0389 Bostr.0597s0195 Bostr.2618s0021 Bostr.25219s0346 Bostr.7903s0107 Bostr.27991s0129 Bostr.20129s0392 Bostr.26675s0154 Bostr.19424s0548 Bostr.19424s0303 Bostr.19424s0700 Bostr.25219s0370 Bostr.25219s0453
Bostr.30275s0104 Bostr.20055s0102 Bostr.18473s0329 Bostr.7867s1104 Bostr.25219s0004 Bostr.26326s0096 Bostr.0556s0357 Bostr.18473s0043 Bostr.0568s0362 Bostr.2902s0056 Bostr.7128s0434 Bostr.23794s0177 Bostr.13129s0016 Bostr.19424s0795 Bostr.25463s0237 Bostr.26833s0449 Bostr.7200s0012 Bostr.12659s0151 Bostr.5224s0013 Bostr.28243s0019 Bostr.26959s0308 Bostr.20129s0007 Bostr.23997s0008 Bostr.7867s0560 Bostr.18351s0427
Bostr.0568s0538 Bostr.20129s0289 Bostr.18473s0352 Bostr.10199s0030 Bostr.19424s1030 Bostr.20129s0459 Bostr.1460s0177 Bostr.12302s0083 Bostr.20903s0038 Bostr.3288s0150 Bostr.13158s0304 Bostr.13158s0318 Bostr.0556s0312 Bostr.13129s0320 Bostr.0124s0101 Bostr.7867s0669 Bostr.2570s0074 Bostr.26959s0210 Bostr.18473s0358 Bostr.19427s0050 Bostr.12659s0147 Bostr.2021s0076 Bostr.20129s0345 Bostr.13083s0015 Bostr.0556s0047
Bostr.28243s0063 Bostr.26833s0284 Bostr.18473s0271 Bostr.20129s0010 Bostr.7867s1615 Bostr.30275s0217 Bostr.1460s0124 Bostr.10040s0232 Bostr.25542s0162 Bostr.19424s1062 Bostr.28625s0236 Bostr.13671s0370 Bostr.18473s0044 Bostr.7128s0346 Bostr.3288s0157 Bostr.10273s0126 Bostr.7128s0050 Bostr.6251s0144 Bostr.30275s0028 Bostr.26959s0221 Bostr.18351s0389 Bostr.29827s0141 Bostr.20129s0393 Bostr.26833s0782 Bostr.7867s1113
Bostr.30057s0021 Bostr.19046s0013 Bostr.25219s0198 Bostr.17584s0015 Bostr.2021s0005 Bostr.26675s0013 Bostr.30275s0059 Bostr.19424s0490 Bostr.0556s0280 Bostr.13129s0150 Bostr.7867s1088 Bostr.26959s0229 Bostr.19046s0014 Bostr.3359s0020 Bostr.19424s0524 Bostr.6251s0040 Bostr.18188s0001 Bostr.0597s0022 Bostr.2902s0345 Bostr.26959s0219 Bostr.10273s0238 Bostr.7867s0447 Bostr.0568s0045 Bostr.0568s0429 Bostr.23794s0416
Bostr.2392s0043 Bostr.14419s0026 Bostr.4283s0001 Bostr.15697s0452 Bostr.13129s0122 Bostr.24513s0111 Bostr.26833s0942 Bostr.15774s0240 Bostr.30057s0031 Bostr.20129s0183 Bostr.14419s0057 Bostr.20129s0052 Bostr.26833s0285 Bostr.0556s0514 Bostr.15654s0064 Bostr.2128s0092 Bostr.20903s0022 Bostr.10273s0366 Bostr.7128s0410 Bostr.25463s0001 Bostr.7365s0016 Bostr.12659s0360 Bostr.19424s0191 Bostr.10040s0174 Bostr.0568s0016
Bostr.25375s0042 Bostr.26833s0595 Bostr.2983s0068 Bostr.29514s0058 Bostr.8819s0133 Bostr.25993s0415 Bostr.10273s0158 Bostr.19424s0366 Bostr.11568s0043 Bostr.18473s0311 Bostr.7867s0397 Bostr.26833s0952 Bostr.7867s0346 Bostr.16335s0023 Bostr.9345s0033 Bostr.0568s0017 Bostr.10689s0093 Bostr.29827s0207 Bostr.25219s0521 Bostr.4825s0017 Bostr.5224s0009 Bostr.16457s0001 Bostr.0556s0515 Bostr.0124s0125 Bostr.7200s0074
Bostr.22252s0357 Bostr.7128s0012 Bostr.26833s0033 Bostr.20129s0379 Bostr.26833s0916 Bostr.7867s1575 Bostr.26675s0076 Bostr.22929s0001 Bostr.18351s0199 Bostr.26675s0151 Bostr.26833s0605 Bostr.3279s0034 Bostr.17584s0008 Bostr.13129s0009 Bostr.24513s0166 Bostr.10689s0052 Bostr.25375s0023 Bostr.25463s0360 Bostr.25219s0126 Bostr.6192s0003 Bostr.2902s0301 Bostr.0597s0167 Bostr.6864s0219 Bostr.10273s0066 Bostr.20903s0200
Bostr.25463s0188 Bostr.9600s0010 Bostr.25993s0595 Bostr.12474s0001 Bostr.24513s0020 Bostr.12659s0098 Bostr.0556s0511 Bostr.12302s0011 Bostr.22157s0005 Bostr.6758s0047 Bostr.7867s0322 Bostr.7903s0043 Bostr.15774s0282 Bostr.15774s0205 Bostr.7867s0104 Bostr.13671s0150 Bostr.10040s0289 Bostr.25219s0551 Bostr.19424s0013 Bostr.13158s0034 Bostr.28625s0155 Bostr.27991s0044 Bostr.26675s0176 Bostr.2570s0303 Bostr.7867s0493
